L-kynurenine degradation in Phlebiopsis gigantea 11061_1 CR5-6

Class: Amino-acid degradation. Proteins placed by automatic annotation (unreviewed entries).

Sub-pathway: L-alanine and anthranilate from L-kynurenine
Step 1 of 1: kynureninase (EC 3.7.1.3). Genes: BNA5 (PHLGIDRAFT_126566, A0A0C3NUV2)
  L-kynurenine + H2O = anthranilate + L-alanine + H(+) [RHEA:16813]
  3-hydroxy-L-kynurenine + H2O = 3-hydroxyanthranilate + L-alanine + H(+) [RHEA:25143]
